Pathway: Ribosome - Chloracidobacterium sp. MS 40/45
KEGG pathway chlo03010
Organism: Chloracidobacterium sp. MS 40/45 (Prokaryotes > Bacteria > Acidobacteriota > Chloracidobacterium)
Projected from a reference pathway through KEGG orthologs, so not all of it need apply to this organism.
Class: Genetic Information Processing > Translation

[Genes]
  J8C02_00695: 30S ribosomal protein S1 [K02945]
  rpsB (J8C02_01850): 30S ribosomal protein S2 [K02967]
  rpsC (J8C02_07315): 30S ribosomal protein S3 [K02982]
  rpsD (J8C02_07220): 30S ribosomal protein S4 [K02986]
  rpsE (J8C02_07265): 30S ribosomal protein S5 [K02988]
  rpsF (J8C02_08085): 30S ribosomal protein S6 [K02990]
  rpsG (J8C02_07365): 30S ribosomal protein S7 [K02992]
  rpsH (J8C02_07280): 30S ribosomal protein S8 [K02994]
  rpsI (J8C02_01855): 30S ribosomal protein S9 [K02996]
  rpsJ (J8C02_07350): 30S ribosomal protein S10 [K02946]
  rpsK (J8C02_07225): 30S ribosomal protein S11 [K02948]
  J8C02_07370: 30S ribosomal protein S12 [K02950]
  rpsM (J8C02_07230): 30S ribosomal protein S13 [K02952]
  rpsN (J8C02_13030): 30S ribosomal protein S14 [K02954]
  rpsO (J8C02_00600): 30S ribosomal protein S15 [K02956]
  rpsP (J8C02_09240): 30S ribosomal protein S16 [K02959]
  rpsQ (J8C02_07300): 30S ribosomal protein S17 [K02961]
  J8C02_06685: 30S ribosomal protein S18 [K02963]
  rpsS (J8C02_07325): 30S ribosomal protein S19 [K02965]
  rpsT (J8C02_09440): 30S ribosomal protein S20 [K02968]
  J8C02_05185: 30S ribosomal protein S21 [K02970]
  J8C02_01155: 50S ribosomal protein L1 [K02863]
  rplB (J8C02_07330): 50S ribosomal protein L2 [K02886]
  rplC (J8C02_07345): 50S ribosomal protein L3 [K02906]
  rplD (J8C02_07340): 50S ribosomal protein L4 [K02926]
  rplE (J8C02_07285): 50S ribosomal protein L5 [K02931]
  rplF (J8C02_07275): 50S ribosomal protein L6 [K02933]
  rplL (J8C02_01165): 50S ribosomal protein L7/L12 [K02935]
  rplI (J8C02_08080): 50S ribosomal protein L9 [K02939]
  J8C02_01160: 50S ribosomal protein L10 [K02864]
  J8C02_07680: hypothetical protein [K02864]
  rplK (J8C02_01150): 50S ribosomal protein L11 [K02867]
  rplM (J8C02_01860): 50S ribosomal protein L13 [K02871]
  rplN (J8C02_07295): 50S ribosomal protein L14 [K02874]
  rplO (J8C02_07260): 50S ribosomal protein L15 [K02876]
  rplP (J8C02_07310): 50S ribosomal protein L16 [K02878]
  rplQ (J8C02_07210): 50S ribosomal protein L17 [K02879]
  J8C02_07270: 50S ribosomal protein L18 [K02881]
  rplS (J8C02_09220): 50S ribosomal protein L19 [K02884]
  rplT (J8C02_01455): 50S ribosomal protein L20 [K02887]
  rplU (J8C02_02140): 50S ribosomal protein L21 [K02888]
  rplV (J8C02_07320): 50S ribosomal protein L22 [K02890]
  rplW (J8C02_07335): 50S ribosomal protein L23 [K02892]
  rplX (J8C02_07290): 50S ribosomal protein L24 [K02895]
  J8C02_08095: 50S ribosomal protein L25 [K02897]
  rpmA (J8C02_02135): 50S ribosomal protein L27 [K02899]
  rpmB (J8C02_14735): 50S ribosomal protein L28 [K02902]
  J8C02_14950: 50S ribosomal protein L28 [K02902]
  rpmC (J8C02_07305): 50S ribosomal protein L29 [K02904]
  J8C02_13035: type B 50S ribosomal protein L31 [K02909]
  rpmF (J8C02_02635): 50S ribosomal protein L32 [K02911]
  rpmG (J8C02_04015): 50S ribosomal protein L33 [K02913]
  rpmH (J8C02_03470): 50S ribosomal protein L34 [K02914]
  rpmI (J8C02_01460): 50S ribosomal protein L35 [K02916]
  rpmJ (J8C02_07235): 50S ribosomal protein L36 [K02919]
  rrf (J8C02_00435): 5S ribosomal RNA [K01985]
